Pathway: Histidine metabolism - Mandrillus leucophaeus (drill)
KEGG pathway mleu00340
Organism: Mandrillus leucophaeus (drill) (Eukaryotes > Animals > Mammals > Primates)
Projected from a reference pathway through KEGG orthologs, so not all of it need apply to this organism.
Class: Metabolism > Amino acid metabolism

Histidine degradation, histidine => N-formiminoglutamate => glutamate (module M00045, complete in this genome):
1) L-Histidine => Urocanate. L-Histidine <=> Urocanate + Ammonia (R01168, EC 4.3.1.3). Catalysed by histidine ammonia-lyase: HAL (105546973).
2) Urocanate => 4-Imidazolone-5-propanoate. 4-Imidazolone-5-propanoate <=> Urocanate + H2O (R02914, EC 4.2.1.49). Catalysed by urocanate hydratase: UROC1 (105533160).
3) 4-Imidazolone-5-propanoate => N-Formimino-L-glutamate. 4-Imidazolone-5-propanoate + H2O <=> N-Formimino-L-glutamate (R02288, EC 3.5.2.7). Catalysed by imidazolonepropionase: AMDHD1 (105546974).
4) N-Formimino-L-glutamate => N-Formyl-L-glutamate. Reaction R02286. No gene is listed for this step.
5) N-Formyl-L-glutamate => L-Glutamate. Reaction R00525. No gene is listed for this step.
* Alternative to steps 4-5: N-Formimino-L-glutamate <=> L-Glutamate. 5-Formiminotetrahydrofolate + L-Glutamate <=> Tetrahydrofolate + N-Formimino-L-glutamate (R02287, EC 2.1.2.5). Catalysed by glutamate formiminotransferase / formiminotetrahydrofolate cyclodeaminase: FTCD (105551561).

Further reactions:
* beta-Alanyl-N(pi)-methyl-L-histidine => N(pi)-Methyl-L-histidine. beta-Alanyl-N(pi)-methyl-L-histidine + H2O <=> beta-Alanine + N(pi)-Methyl-L-histidine (R03288, EC 3.4.13.20). Catalysed by beta-Ala-His dipeptidase: CNDP1 (105536503).
* Imidazole-4-acetaldehyde => Imidazole-4-acetate. Imidazole-4-acetaldehyde + NAD+ + H2O <=> Imidazole-4-acetate + NADH + H+ (R04065, EC 1.2.1.3). Catalysed by aldehyde dehydrogenase (NAD+): ALDH1B1 (105549273), ALDH2 (105552269), ALDH3A2 (105552556); aldehyde dehydrogenase family 9 member A1: ALDH9A1 (105539613); aldehyde dehydrogenase family 7 member A1: ALDH7A1 (105540550).
* N-Formyl-L-aspartate => L-Aspartate. N-Formyl-L-aspartate + H2O <=> Formate + L-Aspartate (R00526, EC 3.5.1.15). Catalysed by aspartoacylase: ASPA (105539970).
* Carnosine => L-Histidine. Carnosine + H2O <=> beta-Alanine + L-Histidine (R01166, EC 3.4.13.18, 3.4.13.20). Catalysed by beta-Ala-His dipeptidase: CNDP1; cytosolic nonspecific dipeptidase: CNDP2 (105536504).
* L-Histidine => Histamine. L-Histidine <=> Histamine + CO2 (R01167, EC 4.1.1.22). Catalysed by histidine decarboxylase: HDC (105550757).
* Histamine => Imidazole-4-acetaldehyde. Histamine + Oxygen + H2O <=> Imidazole-4-acetaldehyde + Ammonia + Hydrogen peroxide (R02150, EC 1.4.3.22). Catalysed by diamine oxidase: AOC1 (105542715).
* Histamine => N-Methylhistamine. S-Adenosyl-L-methionine + Histamine <=> S-Adenosyl-L-homocysteine + N-Methylhistamine (R02155, EC 2.1.1.8). Catalysed by histamine N-methyltransferase: HNMT (105550223), 105553680.
* N-Methylhistamine => Methylimidazole acetaldehyde. N-Methylhistamine + H2O + Oxygen <=> Methylimidazole acetaldehyde + Ammonia + Hydrogen peroxide (R04674, EC 1.4.3.22, 1.4.3.4). Catalysed by monoamine oxidase: MAOB (105554947), MAOA (105554948); diamine oxidase: AOC1.
* Methylimidazole acetaldehyde => Methylimidazoleacetic acid. Methylimidazole acetaldehyde + NAD+ + H2O <=> Methylimidazoleacetic acid + NADH + H+ (R04996, EC 1.2.1.5). Catalysed by aldehyde dehydrogenase (NAD(P)+): ALDH3B2 (105544484), ALDH3B1 (105544486), ALDH3A1 (105552557).
* Carnosine => beta-Alanyl-N(pi)-methyl-L-histidine. S-Adenosyl-L-methionine + Carnosine <=> S-Adenosyl-L-homocysteine + beta-Alanyl-N(pi)-methyl-L-histidine (R02144, EC 2.1.1.22). Catalysed by carnosine N-methyltransferase: CARNMT1 (105530618).

Compounds on the reference map, across all species:
L-Glutamate; 2-Oxoglutarate; L-Aspartate; 5-Phospho-alpha-D-ribose 1-diphosphate; L-Histidine; Carnosine; Histamine; N-Formimino-L-glutamate; Urocanate; L-Histidinol; N-Formyl-L-aspartate; N-Formyl-L-glutamate; L-Histidinol phosphate; N(pi)-Methyl-L-histidine; beta-Alanyl-N(pi)-methyl-L-histidine; 3-(Imidazol-4-yl)-2-oxopropyl phosphate; L-Histidinal; 1-(5-Phospho-D-ribosyl)-ATP; Phosphoribosyl-AMP; Imidazole-4-acetate; Imidazol-5-yl-pyruvate; N-Formimino-L-aspartate; 4-Imidazolone-5-propanoate; 1-(5-Phosphoribosyl)imidazole-4-acetate; D-erythro-1-(Imidazol-4-yl)glycerol 3-phosphate; 1-(5'-Phosphoribosyl)-5-amino-4-imidazolecarboxamide; 5-(5-Phospho-D-ribosylaminoformimino)-1-(5-phosphoribosyl)-imidazole-4-carboxamide; N-(5'-Phospho-D-1'-ribulosylformimino)-5-amino-1-(5''-phospho-D-ribosyl)-4-imidazolecarboxamide; N-Methylhistamine; Imidazole-4-acetaldehyde; (1-Ribosylimidazole)-4-acetate; 4-Imidazolone-5-acetate; 4-(beta-Acetylaminoethyl)imidazole; Hydantoin-5-propionate; Imidazole lactate; Ergothioneine; Thiourocanic acid; 4-Oxoglutaramate; Hercynine; Methylimidazole acetaldehyde; Methylimidazoleacetic acid; N-Carbamyl-L-glutamate; Isoglutamine; Formylisoglutamine; Dihydrourocanate; S-(Hercyn-2-yl)-L-cysteine S-oxide; gamma-L-Glutamyl-S-(hercyn-2-yl)-L-cysteine S-oxide

Modules complete in this genome:
* Histidine degradation, histidine => N-formiminoglutamate => glutamate (M00045)

Related pathways:
* Pentose phosphate pathway; Purine metabolism; Alanine, aspartate and glutamate metabolism
